Organism: Aspergillus fumigatus A1163. Proteins placed by automatic annotation (unreviewed entries).

Sub-pathway: L-threonine from L-aspartate
Step 3 of 5: homoserine dehydrogenase (EC 1.1.1.3). Genes: AFUB_037530 (B0XXC0)
  L-homoserine + NADP(+) = L-aspartate 4-semialdehyde + NADPH + H(+) [RHEA:15761]
Step 4 of 5: homoserine kinase (EC 2.7.1.39). Genes: AFUB_053360 (B0Y391)
  L-homoserine + ATP = O-phospho-L-homoserine + ADP + H(+) [RHEA:13985]

Not placed at a step:
Other members. Genes: AFUB_040130 (B0XY96)

Pathway: L-threonine biosynthesis (amino-acid biosynthesis) in Aspergillus fumigatus A1163.
